17q12 copy number variation syndrome (part 2 of 2)
Organism: Mus musculus. WikiPathways WP5287.
This pathway was inferred from Homo sapiens pathway WP5287.gpml (WP5287_r139902) with a 81.0% conversion rate.
Classified as: chromosome 17q12 duplication syndrome; disease pathway; chromosome 17q12 deletion syndrome

- F. Marti et al. (2001) Negative-feedback regulation of CD28 costimulation by a novel mitogen-activated protein kinase phosphatase, MKP6. . PMID 11123293
- T. Nagase et al. (2000) Prediction of the coding sequences of unidentified human genes. XVII. The complete sequences of 100 new cDNA clones from brain which code for large proteins in vitro. . PMID 10819331
- Martin F. Orth et al. (2015) An update on the LIM and SH3 domain protein 1 (LASP1): a versatile structural, signaling, and biomarker protein . PMID 25622104
- Y. Hosokawa et al. (1999) Human aiolos, an ikaros-related zinc finger DNA binding protein: cDNA cloning, tissue expression pattern, and chromosomal mapping . PMID 10552935
- Drane P. et al. (1997) Identification of RB18A, a 205 kDa new p53 regulatory protein which shares antigenic and functional properties with p53. UniProt. PMID 9444950
- Kenneth R. Feingold et al. (2000) Introduction to Lipids and Lipoproteins WikiPathway. PMID 26247089
- Abu-Elheiga L. et al. (1995) Human acetyl-CoA carboxylase: characterization, molecular cloning, and evidence for two isoforms. UniProt. PMID 7732023
- Omar A. Quintero et al. (2009) Human Myo19 is a novel myosin that associates with mitochondria. . PMID 19932026
- Rebecca L. Plimpton et al. (2015) Structures of the Gβ-CCT and PhLP1-Gβ-CCT complexes reveal a mechanism for G-protein β-subunit folding and Gβγ dimer assembly WikiPathway. PMID 25675501
- F. Morohoshi et al. (1996) Cloning and mapping of a human RBP56 gene encoding a putative RNA binding protein similar to FUS/TLS and EWS proteins. . PMID 8954779
- Yoshiko Murakami et al. (2003) PIG-W is critical for inositol acylation but not for flipping of glycosylphosphatidylinositol-anchor. . PMID 14517336
- Lars Hansen et al. (2014) The myosin chaperone UNC45B is involved in lens development and autosomal dominant juvenile cataract. . PMID 24549050
- T. Nagase et al. (2000) Prediction of the coding sequences of unidentified human genes. XIX. The complete sequences of 100 new cDNA clones from brain which code for large proteins in vitro. . PMID 11214970
- Lihe Chen et al. (2011) Af17 deficiency increases sodium excretion and decreases blood pressure. . PMID 21546577
- Y. Zhu et al. (1997) Isolation and characterization of PBP, a protein that interacts with peroxisome proliferator-activated receptor. . PMID 9325263
- Luis Sanchez-Pulido et al. TMEM132: an ancient architecture of cohesin and immunoglobulin domains define a new family of neural adhesion molecules. .
- B Morgan et al. (1997) Aiolos, a lymphoid restricted transcription factor that interacts with Ikaros to regulate lymphocyte differentiation. . PMID 9155026
- H. Kubota et al. (1997) Tissue-specific subunit of the mouse cytosolic chaperonin-containing TCP-1. . PMID 9013858
- Martina Biermanns et al. (2003) The peroxisomal membrane targeting elements of human peroxin 2 (PEX2) WikiPathway. PMID 12751901
- Garcia-Zepeda E.A. et al. (1996) Human monocyte chemoattractant protein (MCP)-4 is a novel CC chemokine with activities on monocytes, eosinophils, and basophils induced in allergic and nonallergic inflammation that signals through the CC chemokine receptors (CCR)-2 and -3. Uniprot. PMID 8955214
- Y. Tasaki et al. (1999) Chemokine PARC gene (SCYA18) generated by fusion of two MIP-1alpha/LD78alpha-like genes. . PMID 10049593
- E. Van Coillie et al. (1997) The human MCP-2 gene (SCYA8): cloning, sequence analysis, tissue expression, and assignment to the CC chemokine gene contig on chromosome 17q11.2. .
- K. Ozaki et al. (1996) Isolation of three testis-specific genes (TSA303, TSA806, TSA903) by a differential mRNA display method. . PMID 8812458
- D. A. Schwarz et al. (1998) Schlafen, a new family of growth regulatory genes that affect thymocyte development . PMID 9846487
- Price M.P. et al. (1996) Cloning and expression of a novel human brain Na+ channel. . PMID 8626462
- Juan Xiao et al. (2015) FBXL20-mediated Vps34 ubiquitination as a p53 controlled checkpoint in regulating autophagy and receptor degradation. . PMID 25593308
- Garcia-Zepeda E.A. et al. (1996) Human eotaxin is a specific chemoattractant for eosinophil cells and provides a new mechanism to explain tissue eosinophilia. UniProt.
- T. K. Ko et al. (2001) CrkRS: a novel conserved Cdc2-related protein kinase that colocalises with SC35 speckles. . PMID 11683387
- Iwahashi H. et al. (2002) Thyroid hormone receptor interacting protein 3 (trip3) is a novel coactivator of hepatocyte nuclear factor-4alpha. UniProt. PMID 11916906
- Masuko Katoh et al. (2003) MGC9753 gene, located within PPP1R1B-STARD3-ERBB2-GRB7 amplicon on human chromosome 17q12, encodes the seven-transmembrane receptor with extracellular six-cystein domain. . PMID 12739007
- Shawna Leslie Organ et al. (2011) An overview of the c-MET signaling pathway WikiPathways. PMID 22128289
- F. Pitel et al. (1998) Mapping of FASN and ACACA on two chicken microchromosomes disrupts the human 17q syntenic group well conserved in mammals. . PMID 9530626
- Nezu M. et al. (2002) Identification of the CAB2/hCOS16 gene required for the repair of DNA double-strand breaks on a core amplified region of the 17q12 locus in breast and gastric cancers. UniProt. PMID 12460457
- Patrizia Fabrizio et al. (2009) The evolutionarily conserved core design of the catalytic activation step of the yeast spliceosome. . PMID 19941820
- Y. Zhu et al. (1999) Amplification and overexpression of peroxisome proliferator-activated receptor binding protein (PBP/PPARBP) gene in breast cancer. . PMID 10485914
- Y. Hérault et al. (1991) cDNA and predicted amino acid sequences of the human ribosomal protein genes rpS12 and rpL17. . PMID 1861993
- Ishida A. et al. (1993) Cloning and chromosome mapping of the human Mel-18 gene which encodes a DNA-binding protein with a new 'RING-finger' motif. UniProt. PMID 8325509
- W. F. Dong et al. (1997) Cloning, expression, and chromosomal localization to 11p12-13 of a human LIM/HOMEOBOX gene, hLim-1. . PMID 9212161
- Lindfors K. et al. (2000) Identification of novel transcription factor-like gene from human intestinal cells. UniProt. PMID 11027528
- Joanna Ciomborowsk et al. (2013) "Orphan" retrogenes in the human genome. . PMID 23066043
- M Fanciulli  1 , T Bruno, M Di Padova et al. (2000) Identification of a novel partner of RNA polymerase II subunit 11, Che-1, which interacts with and affects the growth suppression function of Rb. . PMID 10783144
- Dmitri Goriounov et al. (2003) Protein products of human Gas2-related genes on chromosomes 17 and 22 (hGAR17 and hGAR22) associate with both microfilaments and microtubules. . PMID 12584248
- K. Naruse et al. (1996) A YAC contig of the human CC chemokine genes clustered on chromosome 17q11.2. . PMID 8661057
- Robert L. Strausberg et al. (2002) Generation and initial analysis of more than 15,000 full-length human and mouse cDNA sequences. . PMID 12477932
- G. Valle et al. (1997) Telethonin, a novel sarcomeric protein of heart and skeletal muscle. . PMID 9350988
- J. Lohi et al. (2001) Epilysin, a novel human matrix metalloproteinase (MMP-28) expressed in testis and keratinocytes and in response to injury. . PMID 11121398
- R. M. Tamimi et al. (1997) NEUROD2 and NEUROD3 genes map to human chromosomes 17q12 and 5q23-q31 and mouse chromosomes 11 and 13, respectively. . PMID 9119405
- Sandra E. Wiley et al. (2007) MitoNEET is an iron-containing outer mitochondrial membrane protein that regulates oxidative capacity. . PMID 17376863
- M. Linnebank et al. (2005) Methionine adenosyltransferase (MAT) I/III deficiency with concurrent hyperhomocysteinaemia: two novel cases WikiPathways. PMID 16435220
- Ponnambalam S. et al. (1990) Conservation and diversity in families of coated vesicle adaptins. UniProt. PMID 1969413
- Wiemann S. et al. (2001) Towards a catalog of human genes and proteins: sequencing and analysis of 500 novel complete protein coding human cDNAs. UniProt. PMID 11230166
- M. Mehrabian et al. Localization of monocyte chemotactic protein-1 gene (SCYA2) to human chromosome 17q11.2-q21.1. .
- R. G. Gregg et al. (1993) Assignment of the human gene for the beta subunit of the voltage-dependent calcium channel (CACNLB1) to chromosome 17 using somatic cell hybrids and linkage mapping. . PMID 8381767
- Marcos Malumbres et al. (2009) Cyclin-dependent kinases: a family portrait . PMID 19884882
- Samia Hamimes et al. (2005) RDM1, a novel RNA recognition motif (RRM)-containing protein involved in the cell response to cisplatin in vertebrates. . PMID 15611051
- C. C. Gregorio et al. (1998) The NH2 terminus of titin spans the Z-disc: its interaction with a novel 19-kD ligand (T-cap) is required for sarcomeric integrity . PMID 9817758
- E. B. Carson-Walter et al. (2001) Cell surface tumor endothelial markers are conserved in mice and humans . PMID 11559528
- Martin van der Laan et al. (2010) On the mechanism of preprotein import by the mitochondrial presequence translocase WikiPathways. PMID 20100523
- Charles A. Paulding et al. (2003) The Tre2 (USP6) oncogene is a hominoid-specific gene. . PMID 12604796
- Elizabeth E. Evans et al. (2006) C35 (C17orf37) is a novel tumor biomarker abundantly expressed in breast cancer . PMID 17121940
- D. M. Cimbora et al. (2001) The control of mammalian DNA replication: a brief history of space and timing WikiPathway. PMID 11257218
- Mariko Umemura et al. (2003) GWT1 gene is required for inositol acylation of glycosylphosphatidylinositol anchors in yeast. . PMID 12714589
- Anabelle Decottignies (2013) Alternative end-joining mechanisms: a historical perspective WikiPathway. PMID 23565119
- Hans R. Waterham et al. (2016) Human disorders of peroxisome metabolism and biogenesis WikiPathway. PMID 26611709
- F. Morohoshi et al. (1998) Genomic structure of the human RBP56/hTAFII68 and FUS/TLS genes. . PMID 9795213
- Bailey S.D. et al. (2010) Variation at the NFATC2 locus increases the risk of thiazolidinedione- induced edema in the Diabetes REduction Assessment with ramipril and rosiglitazone Medication (DREAM) study. UniProt. PMID 20628086
- Obaru K. et al. (1986) A cDNA clone used to study mRNA inducible in human tonsillar lymphocytes by a tumor promoter. UniProt. PMID 3086300
- Alexander Dikiy et al. (2007) SelT, SelW, SelH, and Rdx12: genomics and molecular insights into the functions of selenoproteins of a novel thioredoxin-like family. . PMID 17503775
- R. Waldmann et al. (1996) The human degenerin MDEG, an amiloride-sensitive neuronal cation channel, is localized on chromosome 17q11.2-17q12 close to the microsatellite D17S798 . PMID 8921408
- Colobran R. et al. (2005) Multiple products derived from two CCL4 loci: high incidence of a new polymorphism in HIV+ patients. UniProt. PMID 15843566
- S. Brené et al. (1994) Expression of mRNAs encoding ARPP-16/19, ARPP-21, and DARPP-32 in human brain tissue. . PMID 8120638
- Kanji Okumoto  1 , Hiromi Noda  2 , Yukio Fujiki  3 (2014) Distinct modes of ubiquitination of peroxisome-targeting signal type 1 (PTS1) receptor Pex5p regulate PTS1 protein import WikiPathway. PMID 24662292
- J. D. Schulman et al. (1975) Glutathionuria: inborn error of metabolism due to tissue deficiency of gamma-glutamyl transpeptidase WikiPathway. PMID 238530
- Bengt Persson et al. (2009) The SDR (short-chain dehydrogenase/reductase and related enzymes) nomenclature initiative. . PMID 19027726
- Subhamoy Dasgupta et al. (2011) Prenylated c17orf37 induces filopodia formation to promote cell migration and metastasis . PMID 21628459
- D. L. Pittman et al. (1998) Identification, characterization, and genetic mapping of Rad51d, a new mouse and human RAD51/RecA-related gene. . PMID 9570954
- G. Opdenakker et al. (1993) Human monocyte chemotactic protein-3 (MCP-3): molecular cloning of the cDNA and comparison with other chemokines. . PMID 8461011
- Schulz-Knappe P. et al. (1996) HCC-1, a novel chemokine from human plasma. UniProt. PMID 8551235
- Huafei Zou et al. (2006) Cloning and characterization of a novel small monomeric GTPase, RasL10B, with tumor suppressor potential. . PMID 17028781
- Evangelos Mavrommatis et al. The schlafen family of proteins and their regulation by interferons. .
- S. Bokkala et al. (1995) Localization and identification of Ca2+ATPases in highly purified human platelet plasma and intracellular membranes. Evidence that the monoclonal antibody PL/IM 430 recognizes the SERCA 3 Ca2+ATPase in human platelets WikiPathway. PMID 7702581
- Kishi T. et al. (1997) Molecular cloning of human GRB-7 co-amplified with CAB1 and c-ERBB-2 in primary gastric cancer. UniProt. PMID 9125150
- M. F. Sardinia et al. (1994) AT4 receptor structure-binding relationship: N-terminal-modified angiotensin IV analogues . PMID 7700843
- Hideru Obinata et al. (2019) Identification of ApoA4 as a sphingosine 1-phosphate chaperone in ApoM- and albumin-deficient mice WikiPathway. PMID 31462513
- Stéphane Schmucker et al. (2011) Mammalian frataxin: an essential function for cellular viability through an interaction with a preformed ISCU/NFS1/ISD11 iron-sulfur assembly complex WikiPathways. PMID 21298097
- Artyom A. Alekseyenko et al. (2014) Reciprocal interactions of human C10orf12 and C17orf96 with PRC2 revealed by BioTAP-XL cross-linking and affinity purification. . PMID 24550272
- Alyssa M. Kaiser et al. (2018) Deconstructing networks of p53-mediated tumor suppression in vivo WikiPathway. PMID 29099489
- R. Prasad et al. (1994) Leucine-zipper dimerization motif encoded by the AF17 gene fused to ALL-1 (MLL) in acute leukemia. . PMID 8058765
- Zhaolei Zhang et al. (2003) Identification and characterization of over 100 mitochondrial ribosomal protein pseudogenes in the human genome. . PMID 12706105
- T. Druck et al. (1995) Chromosome localization of human genes for clathrin adaptor polypeptides AP2 beta and AP50 and the clathrin-binding protein, VCP .
- G. N. Marchenko et al. (2001) MMP-28, a new human matrix metalloproteinase with an unusual cysteine-switch sequence is widely expressed in tumors. . PMID 11255011
- Cartwright R. et al. (1998) Isolation of novel human and mouse genes of the recA/RAD51 recombination- repair gene family. UniProt. PMID 9512535
- Hilary F. Clark et al. (2003) The secreted protein discovery initiative (SPDI), a large-scale effort to identify novel human secreted and transmembrane proteins: a bioinformatics assessment. . PMID 12975309
- T. Ohbayashi et al. (2001) Dioxin induces a novel nuclear factor, DIF-3, that is implicated in spermatogenesis. . PMID 11728448
- E. A. Garcia-Zepeda et al. (1997) Genomic organization, complete sequence, and chromosomal location of the gene for human eotaxin (SCYA11), an eosinophil-specific CC chemokine. . PMID 9169149
- Robert Liefke et al. (2016) EPOP Interacts with Elongin BC and USP7 to Modulate the Chromatin Landscape . PMID 27863226
- Furutani Y. et al. (1989) Cloning and sequencing of the cDNA for human monocyte chemotactic and activating factor (MCAF) UniProt. PMID 2923622
- Didier Hodzic et al. (2006) TBC1D3, a hominoid oncoprotein, is encoded by a cluster of paralogues located on chromosome 17q12. . PMID 16863688
- Florian Odronitz et al. (2007) Drawing the tree of eukaryotic life based on the analysis of 2,269 manually annotated myosins from 328 species . PMID 17877792
- D. E. Iles et al. (1993) Genetic mapping of the beta 1- and gamma-subunits of the human skeletal muscle L-type voltage-dependent calcium channel on chromosome 17q and exclusion as candidate genes for malignant hyperthermia susceptibility . PMID 8395940
- Scott T. R. Walsh et al. (2006) Crystal structure and site 1 binding energetics of human placental lactogen WikiPathways. PMID 16546209
- Zody M.C. et al. (2006) DNA sequence of human chromosome 17 and analysis of rearrangement in the human lineage. UniProt. PMID 16625196
- Sandra E. Wiley et al. (2007) The outer mitochondrial membrane protein mitoNEET contains a novel redox-active 2Fe-2S cluster. . PMID 17584744
- Paola Pisano et al. (2016) EPOP Functionally Links Elongin and Polycomb in Pluripotent Stem Cells . PMID 27863225
- L. J. Page et al. (1999) Gamma-synergin: an EH domain-containing protein that interacts with gamma-adaptin. . PMID 10477754
- Li Y. et al. (2004) Molecular cloning and characterization of LCRG1 a novel gene localized to the tumor suppressor locus D17S800-D17S930. UniProt. PMID 15145523
- Masuko Katoh et al. (2004) Evolutionary recombination hotspot around GSDML-GSDM locus is closely linked to the oncogenomic recombination hotspot around the PPP1R1B-ERBB2-GRB7 amplicon. . PMID 15010812
- Jiaxing Chen et al. (2019) Deciphering the three-domain architecture in schlafens and the structures and roles of human schlafen12 and serpinB12 in transcriptional regulation. . PMID 31026779
- Ota T. et al. (2004) Complete sequencing and characterization of 21,243 full-length human cDNAs. .
- S. Diriong et al. (1995) Chromosomal localization of the human genes for alpha 1A, alpha 1B, and alpha 1E voltage-dependent Ca2+ channel subunits WikiPathways. PMID 8825650
- M. Streuli et al. (1987) Differential usage of three exons generates at least five different mRNAs encoding human leukocyte common antigens WikiPathway. PMID 2824653
- A. Gallusser et al. (1993) The beta 1 and beta 2 subunits of the AP complexes are the clathrin coat assembly components . PMID 8262066
- T. H. Lindner et al. (1999) A novel syndrome of diabetes mellitus, renal dysfunction and genital malformation associated with a partial deletion of the pseudo-POU domain of hepatocyte nuclear factor-1beta. . PMID 10484768
- N. Kaneda et al. (1988) Molecular cloning of cDNA and chromosomal assignment of the gene for human phenylethanolamine N-methyltransferase, the enzyme for epinephrine biosynthesis. . PMID 3372503
- Sarah J. Freemantle et al. (2002) Characterization and tissue-specific expression of human GSK-3-binding proteins FRAT1 and FRAT2 WikiPathway. PMID 12095675
- L. E. Rameh et al. (1997) A new pathway for synthesis of phosphatidylinositol-4,5-bisphosphate. . PMID 9367159
- K. Hieshima et al. (1997) A novel human CC chemokine PARC that is most homologous to macrophage-inflammatory protein-1 alpha/LD78 alpha and chemotactic for T lymphocytes, but not for monocytes. . PMID 9233607
- Michael C Zody et al. (2006) DNA sequence of human chromosome 17 and analysis of rearrangement in the human lineage. .
- Miller M.D. et al. (1989) A novel polypeptide secreted by activated human T lymphocytes. UniProt. PMID 2809212
- M. Therrien et al. (1995) KSR, a novel protein kinase required for RAS signal transduction . PMID 8521512
- Youn B.-S. et al. (1997) Molecular cloning of leukotactin-1: a novel human beta-chemokine, a chemoattractant for neutrophils, monocytes, and lymphocytes, and a potent agonist at CC chemokine receptors 1 and 3. UniProt. PMID 9548457
- Jin-Yu Yang et al. (2018) Structure of Schlafen13 reveals a new class of tRNA/rRNA- targeting RNase engaged in translational control . PMID 29563550
- T. A. Donlon et al. (1990) Localization of a human T-cell-specific gene, RANTES (D17S136E), to chromosome 17q11.2-q12. .
- C. C. Chang et al. (1997) Isolation of the human PEX12 gene, mutated in group 3 of the peroxisome biogenesis disorders. .
- Cameron P Bracken  1 , Steven J Wall, Benjamin Barré, Kostya I Panov, Paul M Ajuh, Neil D Perkins (2008) Regulation of cyclin D1 RNA stability by SNIP1 WikiPathway. PMID 18794151
- Franck Coumailleau et al. (2004) Over-expression of Rififylin, a new RING finger and FYVE-like domain-containing protein, inhibits recycling from the endocytic recycling compartment. . PMID 15229288
- Y. F. Wei et al. (1995) Molecular cloning and expression of human cDNAs encoding a novel DNA ligase IV and DNA ligase III, an enzyme active in DNA repair and recombination. . PMID 7760816
- R. Candau et al. (1996) Identification of human proteins functionally conserved with the yeast putative adaptors ADA2 and GCN5. . PMID 8552087
- E. Martinez et al. (1998) Novel cofactors and TFIIA mediate functional core promoter selectivity by the human TAFII150-containing TFIID complex WikiPathways. PMID 9774672
- Ken-Wing Lee et al. (2013) Mitochondrial ribosomal RNA (rRNA) methyltransferase family members are positioned to modify nascent rRNA in foci near the mitochondrial DNA nucleoid. . PMID 24036117
- Toshio Ota et al. (2004) Complete sequencing and characterization of 21,243 full-length human cDNAs. . PMID 14702039
- Stefano Schiaffino et al. (2011) Regulation of skeletal muscle growth by the IGF1-Akt/PKB pathway: insights from genetic models WikiPathways. PMID 21798082
- T. Nagase et al. (1998) Prediction of the coding sequences of unidentified human genes. XII. The complete sequences of 100 new cDNA clones from brain which code for large proteins in vitro. . PMID 10048485
- C. S. Mason et al. (1999) Serine and tyrosine phosphorylations cooperate in Raf-1, but not B-Raf activation WikiPathways. PMID 10205168
- Powers P.A. et al. (1992) Skeletal muscle and brain isoforms of a beta-subunit of human voltage- dependent calcium channels are encoded by a single gene. UniProt. PMID 1385409
- Benjamin T. Kile et al. (2002) The SOCS box: a tale of destruction and degradation . PMID 12076535
- The MGC Project Team (2004) The status, quality, and expansion of the NIH full-length cDNA project: the Mammalian Gene Collection (MGC). UniProt. PMID 15489334
- Yelena Bykhovskaya et al. (2004) Human mitochondrial transcription factor B1 as a modifier gene for hearing loss associated with the mitochondrial A1555G mutation WikiPathway. PMID 15110318
- B. St. Croix et al. (2000) Genes expressed in human tumor endothelium. . PMID 10947988
- William S. Modi (2004) CCL3L1 and CCL4L1 chemokine genes are located in a segmental duplication at chromosome 17q12. . PMID 15028295
- Karl Walter Bock (2011) From differential induction of UDP-glucuronosyltransferases in rat liver to characterization of responsible ligand-activated transcription factors, and their multilevel crosstalk in humans WikiPathways. PMID 21420387
- Shiuh-Wen Luoh et al. (2004) Overexpression of the amplified Pip4k2beta gene from 17q11-12 in breast cancer cells confers proliferation advantage . PMID 14691457
- Hedrick J.A. et al. (1998) Characterization of a novel CC chemokine, HCC-4, whose expression is increased by interleukin-10. UniProt9596672. PMID 9596672